Protein biosynthesis > translation initiation > Pre-Initiation Complex (PIC) module > eIF3 mRNA-to-PIC binding complex > component eIF3k
Selaginella moellendorffii, MapMan bin assignment (PLAZA 5.0)

Identifier: 17.4.1.3.11
Parent bin: Protein biosynthesis > translation initiation > Pre-Initiation Complex (PIC) module > eIF3 mRNA-to-PIC binding complex

Genes assigned to this bin (1):
- SMO239G0051
